A KEGG organism pathway
Organism: Catalinimonas niigatensis (Prokaryotes > Bacteria > Bacteroidota > Catalinimonas)
Derived from the reference map by orthology, which does not show that the pathway is active here.
Only part of this genome's gene assignments is listed here.

Genes:
* uidA (PZB72_20980): beta-glucuronidase [K01195; EC 3.2.1.31]
* PZB72_15285: beta-N-acetylhexosaminidase [K12373; EC 3.2.1.52]

This pathway is Lysosome - Catalinimonas niigatensis.
KEGG pathway cnq04142
Class: Cellular Processes > Transport and catabolism

Lysosomes are membrane-delimited organelles in animal cells serving as the cell's main digestive compartment to which all sorts of macromolecules are delivered for degradation. They contain more than 40 hydrolases in an acidic environment (pH of about 5). After synthesis in the ER, lysosomal enzymes are decorated with mannose-6-phosphate residues, which are recognized by mannose-6-phosphate receptors in the trans-Golgi network. They are packaged into clathrin-coated vesicles and are transported to late endosomes. Substances for digestion are acquired by the lysosomes via a series of processes including endocytosis, phagocytosis, and autophagy.
